EMBL GEMs Listeria fleischmannii subsp coloradonensis TTU M1 001: Transport, extracellular
Organism: Listeria fleischmannii subsp coloradonensis TTU M1 001
30 reactions and 22 genes.
The model file names no subsystems; reactions are grouped by the subsystem or pathway that their identifiers have in BiGG, VMH, KEGG or MetaCyc, so a group may be only a fragment of its pathway.

- 4-Aminobutanoate [extracellular space] + H+ [extracellular space] <=> 4-Aminobutanoate [cytosol] + H+ [cytosol]. 4 aminobutyrate reversible transport in via proton symport, no gene assigned.
- Acetaldehyde [extracellular space] <=> Acetaldehyde [cytosol]. Acetaldehyde reversible transport, spontaneous (no gene).
- L-Arginine [extracellular space] + H+ [extracellular space] => L-Arginine [cytosol] + H+ [cytosol]. L arganine reversible transport via proton symport, encoded by WP_007544224.1 or WP_007546904.1.
- Butyrate (n-C4:0) [extracellular space] + H+ [extracellular space] <=> Butyrate (n-C4:0) [cytosol] + H+ [cytosol]. Butyrate transport via proton symport, reversible, no gene assigned.
- Choline [extracellular space] + H+ [extracellular space] <=> Choline [cytosol] + H+ [cytosol]. Choline transport via proton symport, no gene assigned.
- CO2 [extracellular space] <=> CO2 [cytosol]. CO2 transporter via diffusion, spontaneous (no gene).
- ATP [cytosol] + H2O [cytosol] + Deoxyribose [extracellular space] => ADP [cytosol] + H+ [cytosol] + Phosphate [cytosol] + Deoxyribose [cytosol]. Deoxyribose transport via ABC system, no gene assigned.
- Fumarate [extracellular space] + 3 H+ [extracellular space] => Fumarate [cytosol] + 3 H+ [cytosol]. Fumarate transport via proton symport (3 H), encoded by WP_007547727.1.
- D-Glyceraldehyde [extracellular space] <=> D-Glyceraldehyde [cytosol]. Glyceraldehyde facilitated diffusion, encoded by WP_007544025.1.
- Glycolate [extracellular space] + H+ [extracellular space] <=> Glycolate [cytosol] + H+ [cytosol]. Glycolate transport via proton symport, reversible, no gene assigned.
- Glycerol [cytosol] <=> Glycerol [extracellular space]. Glycerol transport via channel, encoded by WP_007544025.1.
- Glycine [extracellular space] + H+ [extracellular space] <=> Glycine [cytosol] + H+ [cytosol]. Glycine reversible transport via proton symport, encoded by WP_007547655.1.
- Guanine [extracellular space] + H+ [extracellular space] => Guanine [cytosol] + H+ [cytosol]. Guanine reversible transport via proton symport, encoded by WP_007546584.1.
- H2O [extracellular space] <=> H2O [cytosol]. H2O transport via diffusion, encoded by WP_007548645.1 (can also be spontaneous).
- Hydrogen sulfide [extracellular space] <=> Hydrogen sulfide [cytosol]. H2St, spontaneous (no gene).
- H+ [extracellular space] + Hypoxanthine [extracellular space] => H+ [cytosol] + Hypoxanthine [cytosol]. Hypoxanthine reversible transport via proton symport, encoded by WP_007546584.1.
- H+ [extracellular space] + Potassium [extracellular space] => H+ [cytosol] + Potassium [cytosol]. Potassium reversible transport  via proton symport, encoded by WP_007477191.1 or (WP_007477191.1 and WP_099048755.1).
- H+ [extracellular space] + L-Lysine [extracellular space] => H+ [cytosol] + L-Lysine [cytosol]. L lysine reversible transport via proton symport, encoded by WP_007547209.1.
- Sodium [cytosol] + H+ [extracellular space] => H+ [cytosol] + Sodium [extracellular space]. Sodium proton antiporter  HNA is 11, encoded by WP_007475025.1 or WP_007545038.1 or WP_007545714.1 or WP_007545715.1 or WP_007545716.1 or WP_007545720.1 or WP_036062398.1 or WP_099048766.1.
- Ammonium [extracellular space] <=> Ammonium [cytosol]. Ammonia reversible transport, encoded by WP_007547768.1 (can also be spontaneous).
- H+ [extracellular space] + NMN [extracellular space] => H+ [cytosol] + NMN [cytosol]. Nmntp, no gene assigned.
- Nitric oxide [extracellular space] <=> Nitric oxide [cytosol]. NO transport (diffusion), no gene assigned.
- O2 [extracellular space] <=> O2 [cytosol]. O2 transport  diffusion, spontaneous (no gene).
- H+ [extracellular space] + Orotate [extracellular space] => H+ [cytosol] + Orotate [cytosol]. Orotic acid transport inout via proton symporter, no gene assigned.
- H+ [extracellular space] + Phosphate [extracellular space] <=> H+ [cytosol] + Phosphate [cytosol]. Phosphate reversible transport via symport, encoded by WP_007546265.1.
- Ornithine [cytosol] + Putrescine [extracellular space] <=> Putrescine [cytosol] + Ornithine [extracellular space]. Putrescine/ornithine antiporter, encoded by WP_007544955.1.
- Spermidine [cytosol] + H+ [extracellular space] => H+ [cytosol] + Spermidine [extracellular space]. Spermidine transport out via proton antiport, no gene assigned.
- H+ [extracellular space] + Succinate [extracellular space] <=> H+ [cytosol] + Succinate [cytosol]. Succinate transport via proton symport, encoded by WP_007472102.1.
- H+ [extracellular space] + Thiamin [extracellular space] => H+ [cytosol] + Thiamin [cytosol]. Thiamine transport in via proton symport, no gene assigned.
- Urea [extracellular space] <=> Urea [cytosol]. Urea transport via facilitate diffusion, encoded by WP_007544025.1.